Organism: Paracoccus shanxieyensis. Proteins placed by automatic annotation (unreviewed entries).

Member: trehalose-phosphatase (EC 3.1.3.12). Genes: otsB (GL284_14630, A0A6L6IYE2)
  alpha,alpha-trehalose 6-phosphate + H2O = alpha,alpha-trehalose + phosphate [RHEA:23420]

Pathway: trehalose biosynthesis (glycan biosynthesis) in Paracoccus shanxieyensis.
